alpha-Linolenic acid metabolism in unclassified Phascolarctobacterium (metagenomic species pangenome msp_1844)
Subsystem of Gut microbiome atlas model msp_1844, a genome-scale metabolic model of unclassified Phascolarctobacterium (metagenomic species pangenome msp_1844). It holds 3 reactions.
The model file names no subsystems; reactions are grouped by the subsystem or pathway that their identifiers have in BiGG, VMH, KEGG or MetaCyc, so a group may be only a fragment of its pathway.

- H2O + trans-2-Enoyl-OPC8-CoA -> 3-Hydroxy-OPC8-CoA in the cytosol. rxn07679 (EC 4.2.1.17, 4.2.1.74), no gene assigned.
- H2O + trans-2-Enoyl-OPC6-CoA -> 3-Hydroxy-OPC6-CoA in the cytosol. rxn07683 (EC 4.2.1.17, 4.2.1.74), no gene assigned.
- H2O + trans-2-Enoyl-OPC4-CoA -> 3-Hydroxy-OPC4-CoA in the cytosol. rxn07687 (EC 4.2.1.17, 4.2.1.74), no gene assigned.